# Charcot-Marie-Tooth Disease, Dominant Intermediate 3

Organism: Mus musculus
Source: Rat Genome Database disease ontology annotations
Evidence codes: ISO sequence orthology

Genes annotated directly (1):
- Mpz (myelin protein zero): ISO from ClinVar PMID:10071056

Identifier: DOID:9005417
Parent terms: is a Charcot-Marie-Tooth disease intermediate type
